EIF5A hypusination in Coprinellus micaceus

Class: Protein modification. Proteins placed by automatic annotation (unreviewed entries).

Member: deoxyhypusine monooxygenase (EC 1.14.99.29). Genes: LIA1 (FA13DRAFT_1755076, A0A4Y7T950)
  [eIF5A protein]-deoxyhypusine + AH2 + O2 = [eIF5A protein]-hypusine + A + H2O [RHEA:14101]
